PpGpp biosynthesis in Parageobacillus thermantarcticus

Class: Purine metabolism. Proteins placed by automatic annotation (unreviewed entries).

Sub-pathway: ppGpp from GTP
Step 1 of 2: GTP diphosphokinase (EC 2.7.6.5). Genes: SAMN05192569_1001145 (A0A1I0SIL8)
  GTP + ATP = guanosine 3'-diphosphate 5'-triphosphate + AMP [RHEA:22088]

Not placed at a step:
Other members. Genes: SAMN05192569_100551 (A0A1I0SU33)
